Predicted complex ARFGEF2-IPO13
Organism: Homo sapiens
Complex Portal accession: CPX-23825

Components:
IPO13 (Importin-13, UniProt O94829)
ARFGEF2 (Brefeldin A-inhibited guanine nucleotide-exchange protein 2, UniProt Q9Y6D5)

hu.MAP: huMAP3_01696.1
Evidence: machine learning method evidence used in automatic assertion (ECO:0008004)